Lysine biosynthesis - Nymphaea colorata (blue-petal water lily)
KEGG pathway ncol00300
Organism: Nymphaea colorata (blue-petal water lily) (Eukaryotes > Plants > Basal angiosperms > Water-lily family)
Projected from a reference pathway through KEGG orthologs, so not all of it need apply to this organism.
Class: Metabolism > Amino acid metabolism

## Lysine biosynthesis, DAP aminotransferase pathway, aspartate => lysine (module M00527, complete in this genome)
(1) L-Aspartate => 4-Phospho-L-aspartate. ATP + L-Aspartate <=> ADP + 4-Phospho-L-aspartate (R00480, EC 2.7.2.4). Catalysed by aspartate kinase: 116257953, 116248332; bifunctional aspartokinase / homoserine dehydrogenase 1: 116256532.
(2) 4-Phospho-L-aspartate => L-Aspartate 4-semialdehyde. L-Aspartate 4-semialdehyde + Orthophosphate + NADP+ <=> 4-Phospho-L-aspartate + NADPH + H+ (R02291, EC 1.2.1.11). Catalysed by aspartate-semialdehyde dehydrogenase: 116263719.
(3) L-Aspartate 4-semialdehyde => (2S,4S)-4-Hydroxy-2,3,4,5-tetrahydrodipicolinate. L-Aspartate 4-semialdehyde + Pyruvate <=> (2S,4S)-4-Hydroxy-2,3,4,5-tetrahydrodipicolinate + H2O (R10147, EC 4.3.3.7). Catalysed by 4-hydroxy-tetrahydrodipicolinate synthase: 116253631, 116266058.
(4) (2S,4S)-4-Hydroxy-2,3,4,5-tetrahydrodipicolinate => 2,3,4,5-Tetrahydrodipicolinate. 2,3,4,5-Tetrahydrodipicolinate + NAD+ + H2O <=> (2S,4S)-4-Hydroxy-2,3,4,5-tetrahydrodipicolinate + NADH + H+ (R04198, EC 1.17.1.8). Catalysed by 4-hydroxy-tetrahydrodipicolinate reductase: 116247078. Alternatively: 2,3,4,5-Tetrahydrodipicolinate + NADP+ + H2O <=> (2S,4S)-4-Hydroxy-2,3,4,5-tetrahydrodipicolinate + NADPH + H+ (R04199, EC 1.17.1.8). Catalysed by 4-hydroxy-tetrahydrodipicolinate reductase: 116247078.
(5) 2,3,4,5-Tetrahydrodipicolinate <=> LL-2,6-Diaminoheptanedioate. LL-2,6-Diaminoheptanedioate + 2-Oxoglutarate <=> 2,3,4,5-Tetrahydrodipicolinate + L-Glutamate + H2O (R07613, EC 2.6.1.83). Catalysed by LL-diaminopimelate aminotransferase: 116262956, 116248254.
(6) LL-2,6-Diaminoheptanedioate <=> meso-2,6-Diaminoheptanedioate (R02735, EC 5.1.1.7). Catalysed by diaminopimelate epimerase: 116254499.
(7) meso-2,6-Diaminoheptanedioate => L-Lysine. meso-2,6-Diaminoheptanedioate <=> L-Lysine + CO2 (R00451, EC 4.1.1.20). Catalysed by diaminopimelate decarboxylase: 116249243.

## Further reactions
  L-Homoserine <=> L-Aspartate 4-semialdehyde. L-Homoserine + NAD+ <=> L-Aspartate 4-semialdehyde + NADH + H+ (R01773, EC 1.1.1.3). Catalysed by bifunctional aspartokinase / homoserine dehydrogenase 1: 116256532.
  L-Homoserine <=> L-Aspartate 4-semialdehyde. L-Homoserine + NADP+ <=> L-Aspartate 4-semialdehyde + NADPH + H+ (R01775, EC 1.1.1.3). Catalysed by bifunctional aspartokinase / homoserine dehydrogenase 1: 116256532.

## Compounds on the reference map, across all species
Acetyl-CoA; 2-Oxoglutarate; L-Lysine; L-Aspartate; L-Homoserine; 2-Oxoadipate; L-Aspartate 4-semialdehyde; N6-(L-1,3-Dicarboxypropyl)-L-lysine; LL-2,6-Diaminoheptanedioate; meso-2,6-Diaminoheptanedioate; L-2-Aminoadipate; (R)-2-Hydroxybutane-1,2,4-tricarboxylate; 4-Phospho-L-aspartate; L-2-Amino-6-oxoheptanedioate; 2,3,4,5-Tetrahydrodipicolinate; (Z)-But-1-ene-1,2,4-tricarboxylate; L-2-Aminoadipate 6-semialdehyde; N6-Acetyl-LL-2,6-diaminoheptanedioate; N-Succinyl-LL-2,6-diaminoheptanedioate; N-Succinyl-2-L-amino-6-oxoheptanedioate; UDP-N-acetylmuramoyl-L-alanyl-gamma-D-glutamyl-meso-2,6-diaminopimelate; UDP-N-acetylmuramoyl-L-alanyl-D-glutamyl-6-carboxy-L-lysyl-D-alanyl-D-alanine; alpha-Aminoadipoyl-S-acyl enzyme; N-Acetyl-L-2-amino-6-oxopimelate; L-2-Aminoadipate adenylate; Homoisocitrate; L-Pyrrolysine; LysW-gamma-L-alpha-aminoadipate; LysW-gamma-L-alpha-aminoadipyl 6-phosphate; LysW-gamma-L-alpha-aminoadipate 6-semialdehyde; LysW-gamma-L-lysine; (2S,4S)-4-Hydroxy-2,3,4,5-tetrahydrodipicolinate; (2R,3R)-3-Methylornithine; (2R,3R)-3-Methylornithinyl-N6-lysine; (2R,3R)-3-Methylglutamyl-5-semialdehyde-N6-lysine

## Modules complete in this genome
  Lysine biosynthesis, DAP aminotransferase pathway, aspartate => lysine (M00527)

## Related pathways
  Glycolysis / Gluconeogenesis; Citrate cycle (TCA cycle); Alanine, aspartate and glutamate metabolism; Glycine, serine and threonine metabolism; Lysine degradation; Pyruvate metabolism; Tropane, piperidine and pyridine alkaloid biosynthesis
